One subsystem of 2213046.3 (emmamglass/ProbioticsAndWomensHealth), a genome-scale metabolic model of Robertkochia solimangrovi: 7 reactions and 5 genes.
The model file names no subsystems; reactions are grouped by the subsystem or pathway that their identifiers have in BiGG, VMH, KEGG or MetaCyc, so a group may be only a fragment of its pathway.
Identifiers like gaa:HX109_06965 are KEGG genes, often of other species, which seem to stand in for this genome's matching genes.

reaction | equation | compartment | EC | gene rule | PMID
Perillyl-alcohol:NAD+ oxidoreductase | Perillyl alcohol + NAD <=> Perillaldehyde + NADH + H+ | cytosol | 1.1.1.144 | ag:AAC25032 | -
Aldehyde:NAD+ oxidoreductase | Perillaldehyde + H2O + NAD <=> Perillic acid + NADH + 2 H+ | cytosol | 1.2.1.3 | gaa:HX109_06965 or fjo:Fjoh_4713 | -
limonene,NADPH:oxygen oxidoreductase | (+)-Limonene + NADPH + O2 + H+ => Limonene oxide + H2O + NADP | cytosol | 1.14.13.107 | cmb:CSW64_14700 | -
(S)-limonene,NADH:oxygen oxidoreductase | NADH + O2 + H+ + Limonene => (4S)-Limonene-1,2-epoxide + H2O + NAD | cytosol | 1.14.13.107 | cmb:CSW64_14700 | -
Limonene 1,2-Monooxygenase | NADH + O2 + H+ + (+)-Limonene => H2O + NAD + Limonene oxide | cytosol | 1.14.13.107 | cmb:CSW64_14700 | -
(S)-limonene,NADPH:oxygen oxidoreductase | NADPH + O2 + H+ + Limonene => H2O + NADP + (4S)-Limonene-1,2-epoxide | cytosol | 1.14.13.107 | cmb:CSW64_14700 | -
4-isopropenyl-7-methyloxepan-2-one lactonohydrolase | (4S,7R)-4-Isopropenyl-7-methyl-2-oxo-oxepanone + H2O => (3S)-6-Hydroxy-3-isopropenyl-heptanoate + H+ | cytosol | 3.1.1.83 | lmoi:VV02_16325 | -

Genes: gaa:HX109_06965, fjo:Fjoh_4713, ag:AAC25032, cmb:CSW64_14700, lmoi:VV02_16325

Subsystem: Limonene and pinene degradation